Other glycan degradation - Otolemur garnettii (small-eared galago)
KEGG pathway oga00511
Organism: Otolemur garnettii (small-eared galago) (Eukaryotes > Animals > Mammals > Primates)
Genes are placed on KEGG's reference pathway by orthology. The organism may not use every step.
Class: Metabolism > Glycan biosynthesis and metabolism

Genes
  NEU1 (100947237): sialidase-1 isoform X1 [K01186; EC 3.2.1.18]
  MAN2C1 (100960231): alpha-mannosidase 2C1 isoform X2 [K01191; EC 3.2.1.24]
  MANBA (100951373): beta-mannosidase [K01192; EC 3.2.1.25]
  GBA1 (100957640): glucosylceramidase isoform X1 [K01201; EC 3.2.1.45]
  FUCA2 (100956808): plasma alpha-L-fucosidase [K01206; EC 3.2.1.51]
  FUCA1 (100957175): tissue alpha-L-fucosidase [K01206; EC 3.2.1.51]
  ENGASE (100945755): cytosolic endo-beta-N-acetylglucosaminidase [K01227; EC 3.2.1.96]
  AGA (100966470): N(4)-(beta-N-acetylglucosaminyl)-L-asparaginase [K01444; EC 3.5.1.26]
  GLB1 (100951714): LOW QUALITY PROTEIN: beta-galactosidase [K12309; EC 3.2.1.23]
  MAN2B1 (100955271): lysosomal alpha-mannosidase isoform X2 [K12311; EC 3.2.1.24]
  MAN2B2 (100957180): epididymis-specific alpha-mannosidase isoform X2 [K12312; EC 3.2.1.24]
  NEU4 (100941430): sialidase-4 [K12357; EC 3.2.1.18]
  NEU3 (100947820): sialidase-3 [K12357; EC 3.2.1.18]
  NEU2 (100958030): sialidase-2 [K12357; EC 3.2.1.18]
  HEXA (100944788): beta-hexosaminidase subunit alpha [K12373; EC 3.2.1.52]
  HEXB (100963595): beta-hexosaminidase subunit beta [K12373; EC 3.2.1.52]
  HEXD (100946064): hexosaminidase D [K14459; EC 3.2.1.52]
  GBA2 (100941196): non-lysosomal glucosylceramidase [K17108; EC 3.2.1.45]
